Organism: Chryseobacterium formosense. Proteins placed by automatic annotation (unreviewed entries).

Member: thymidylate synthase (EC 2.1.1.45). Genes: thyA (IX39_05770, A0A085Z6V2)
  dUMP + (6R)-5,10-methylene-5,6,7,8-tetrahydrofolate = 7,8-dihydrofolate + dTMP [RHEA:12104]

Pathway: dTTP biosynthesis (pyrimidine metabolism) in Chryseobacterium formosense.
